# Lipid metabolism > lipid degradation > glycerol metabolism

Organism: Calamus simplicifolius
Source: MapMan bin assignment (PLAZA 5.0)

Lipid metabolism > lipid degradation > glycerol metabolism > glycerol-3-phosphatase (1):
CALSI_Maker00034736

Lipid metabolism > lipid degradation > glycerol metabolism > glycerol kinase (3):
CALSI_Maker00003414, CALSI_Maker00025777, CALSI_Maker00016355

Lipid metabolism > lipid degradation > glycerol metabolism > NAD-dependent glycerol-3-phosphate dehydrogenase (5):
CALSI_Maker00009389, CALSI_Maker00046623, CALSI_Maker00009587, CALSI_Maker00038862, CALSI_Maker00050675

Lipid metabolism > lipid degradation > glycerol metabolism > FAD-dependent glycerol-3-phosphate dehydrogenase (3):
CALSI_Maker00019227, CALSI_Maker00024676, CALSI_Maker00041826

Identifier: 5.7.4
Parent bin: Lipid metabolism > lipid degradation
Child terms with annotated genes: Lipid metabolism > lipid degradation > glycerol metabolism > glycerol-3-phosphatase (1); Lipid metabolism > lipid degradation > glycerol metabolism > glycerol kinase (3); Lipid metabolism > lipid degradation > glycerol metabolism > NAD-dependent glycerol-3-phosphate dehydrogenase (5); Lipid metabolism > lipid degradation > glycerol metabolism > FAD-dependent glycerol-3-phosphate dehydrogenase (3)
